A KEGG organism pathway
Organism: Anaerobutyricum hallii (Prokaryotes > Bacteria > Clostridia > Anaerobutyricum)
Derived from the reference map by orthology, which does not show that the pathway is active here.

## Reaction sequence 1 (genes listed for only part of it)
1) Pyruvate => (R)-2-Methylmalate. Reaction R07399. No gene is listed for this step.
2) (R)-2-Methylmalate <=> 2-Methylmaleate. (R)-2-Methylmalate <=> 2-Methylmaleate + H2O (R03896, EC 4.2.1.35). Catalysed by 3-isopropylmalate/(R)-2-methylmalate dehydratase large subunit: EHLA_0794, EHLA_0796; 3-isopropylmalate/(R)-2-methylmalate dehydratase small subunit: EHLA_0793, EHLA_0795.
3) 2-Methylmaleate <=> D-erythro-3-Methylmalate. 2-Methylmaleate + H2O <=> D-erythro-3-Methylmalate (R03898, EC 4.2.1.35). Catalysed by 3-isopropylmalate/(R)-2-methylmalate dehydratase large subunit: EHLA_0794, EHLA_0796; 3-isopropylmalate/(R)-2-methylmalate dehydratase small subunit: EHLA_0793, EHLA_0795.
4) D-erythro-3-Methylmalate <=> 2-Oxobutanoate. 2-Oxobutanoate + CO2 + NADH + H+ <=> D-erythro-3-Methylmalate + NAD+ (R00994, EC 1.1.1.85). Catalysed by 3-isopropylmalate dehydrogenase: EHLA_1869.

## Further reactions
- Pyruvate => (S)-2-Acetolactate. (S)-2-Acetolactate + CO2 <=> 2 Pyruvate (R00226, EC 2.2.1.6). Catalysed by acetolactate synthase I/II/III large subunit: EHLA_1867, EHLA_2298; acetolactate synthase I/III small subunit: EHLA_2297, EHLA_1295.

The pathway described above: C5-Branched dibasic acid metabolism - Anaerobutyricum hallii
KEGG pathway ehl00660
Class: Metabolism > Carbohydrate metabolism
